Organism: Phtheirospermum japonicum. Proteins placed by automatic annotation (unreviewed entries).

Other members. Genes: PHJA_002578000 (A0A830CWQ7)

Pathway: biotin biosynthesis (cofactor biosynthesis) in Phtheirospermum japonicum.
